MMR

Organism: Sus scrofa
Source: Reactome R-SSC-5358508; GO: mismatch repair (GO:0006298)

Inferred computationally, by protein orthology, from the curated human pathway; names of forms and residue numbers follow that pathway's proteins.

PMID: 23545421, 19138690, 10072354, 18157157, 23572416, 20725617, 16464007

Parent pathway: DNA Repair
Child pathways:
- Mismatch repair (MMR) directed by MSH2:MSH3 (MutSbeta)
- Mismatch repair (MMR) directed by MSH2:MSH6 (MutSalpha)

Genes (sub-pathways included) (15): EXO1, LIG1, MLH1, MSH2, MSH3, MSH6, PCNA, PMS2, POLD1, POLD2, POLD3, POLD4, RPA1, RPA2, RPA3